One subsystem of 1578165.6 (emmamglass/ProbioticsAndWomensHealth), a genome-scale metabolic model of Mycobacteroides saopaulense: 12 reactions and 15 genes.
The model file names no subsystems; reactions are grouped by the subsystem or pathway that their identifiers have in BiGG, VMH, KEGG or MetaCyc, so a group may be only a fragment of its pathway.
Identifiers like msao:MYCSP_16715 are KEGG genes, often of other species, which seem to stand in for this genome's matching genes.

- trans-4-Carboxymethylenebut-2-en-4-olide + H2O <-> Maleylacetate + H+ in the cytosol. 4-carboxymethylenebut-2-en-4-olide lactonohydrolase (EC 3.1.1.45), encoded by msao:MYCSP_16715 or msao:MYCSP_14885 or llu:AKJ09_01258 or dpg:DESPIGER_0862 or bcv:Bcav_2276 or msao:MYCSP_14495.
- 4-Carboxymethylenebut-2-en-4-olide + H2O <-> H+ + Maleylacetate in the cytosol. 4-Carboxymethylenebut-2-en-4-olide lactonohydrolase (EC 3.1.1.45), encoded by msao:MYCSP_16715 or msao:MYCSP_14885 or llu:AKJ09_01258 or dpg:DESPIGER_0862 or bcv:Bcav_2276 or msao:MYCSP_14495.
- 2,5-Dichloro-carboxymethylenebut-2-en-4-olide + H2O -> 2,5-Dichloro-4-oxohex-2-enedioate + H+ in the cytosol. 4-carboxymethylenebut-2-en-4-olide lactonohydrolase (EC 3.1.1.45), encoded by msao:MYCSP_16715 or msao:MYCSP_14885 or llu:AKJ09_01258 or dpg:DESPIGER_0862 or bcv:Bcav_2276 or msao:MYCSP_14495.
- 2,3,5-Trichlorodienelactone + H2O -> 2,3,5-Trichloromaleylacetate + H+ in the cytosol. 2,3,5-trichlorodienelactone lactonohydrolase (EC 3.1.1.45), encoded by msao:MYCSP_16715 or msao:MYCSP_14885 or llu:AKJ09_01258 or dpg:DESPIGER_0862 or bcv:Bcav_2276 or msao:MYCSP_14495.
- Protoanemonin + H2O <-> cis-Acetylacrylate + H+ in the cytosol. Protoanemonin lactonohydrolase (EC 3.1.1.45), encoded by msao:MYCSP_16715 or msao:MYCSP_14885 or llu:AKJ09_01258 or dpg:DESPIGER_0862 or bcv:Bcav_2276 or msao:MYCSP_14495.
- Chloroacetic acid + H2O <-> H+ + Cl- + Glycolate in the cytosol. Chloroacetic acid halidohydrolase (EC 3.8.1.2, 3.8.1.3), encoded by noz:DMB37_01465 or mtem:GCE86_06525 or apre:CNX65_30375 or msr:AU15_05540 or msao:MYCSP_12870.
- 2,4,5-Trichloro-2,5-cyclohexadiene-1-ol + H2O <-> 2,5-Dichloro-2,5-cyclohexadiene-1,4-diol + H+ + Cl- in the cytosol. LINB2-RXN (EC 3.8.1.5), encoded by aeb:C6I20_14585 or mll:B1R94_11540 or scu:SCE1572_23855.
- 1,3,4,6-Tetrachloro-1,4-cyclohexadiene + H2O <-> H+ + Cl- + 2,4,5-Trichloro-2,5-cyclohexadiene-1-ol in the cytosol. 1,3,4,6-Tetrachloro-1,4-cyclohexadiene chlorohydrolase (EC 3.8.1.5), encoded by aeb:C6I20_14585 or mll:B1R94_11540 or scu:SCE1572_23855.
- beta-BHC + H2O <-> beta-2,3,4,5,6-Pentachlorocyclohexanol + H+ + Cl- in the cytosol. beta-hexachlorocyclohexane halidohydrolase (EC 3.8.1.5), encoded by aeb:C6I20_14585 or mll:B1R94_11540 or scu:SCE1572_23855.
- H2O + beta-2,3,4,5,6-Pentachlorocyclohexanol <-> beta-2,3,5,6-Tetrachloro-1,4-cyclohexanediol + H+ + Cl- in the cytosol. beta-2,3,4,5,6-Pentachlorocyclohexanol halidohydrolase (EC 3.8.1.5), encoded by aeb:C6I20_14585 or mll:B1R94_11540 or scu:SCE1572_23855.
- 4-Chlorocatechol + O2 -> 5-Chloro-2-hydroxymuconic semialdehyde + H+ in the cytosol. rxn03706 (EC 1.13.11.2), encoded by huw:FPZ11_14535.
- Phenol + NADH + O2 + H+ -> H2O + NAD + Catechol in the cytosol. Phenol Hydroxylase (EC 1.14.13.M20), no gene assigned.

Subsystem: Chlorocyclohexane and chlorobenzene degradation